Valine, leucine and isoleucine degradation in Muribaculaceae bacterium sp6 (metagenomic species pangenome msp_0199)
Subsystem of Gut microbiome atlas model msp_0199, a genome-scale metabolic model of Muribaculaceae bacterium sp6 (metagenomic species pangenome msp_0199). It holds 7 reactions.
The model file names no subsystems; reactions are grouped by the subsystem or pathway that their identifiers have in BiGG, VMH, KEGG or MetaCyc, so a group may be only a fragment of its pathway.

reaction | equation | compartment | EC | gene rule | PMID
(R)-2-Methyl-3-oxopropanoyl-CoA CoA-carbonylmutase | L-methylmalonyl-CoA <=> Succinyl-CoA | cytosol | 5.4.99.2 | - | -
L-Leucine:2-oxoglutarate aminotransferase | 2-Oxoglutarate + L-Leucine <=> L-Glutamate + 4MOP | cytosol | 2.6.1.42, 2.6.1.6, 2.6.1.67 | - | -
L-Valine:2-oxoglutarate aminotransferase | 2-Oxoglutarate + L-Valine <=> L-Glutamate + 3-Methyl-2-oxobutanoate | cytosol | 2.6.1.42, 2.6.1.6 | - | -
L-Isoleucine:2-oxoglutarate aminotransferase | 2-Oxoglutarate + L-Isoleucine <=> L-Glutamate + 3MOP | cytosol | 2.6.1.42 | - | -
Propanoyl-CoA:carbon-dioxide ligase (ADP-forming) | ATP + Propionyl-CoA + H2CO3 => ADP + Phosphate + H+ + D-methylmalonyl-CoA | cytosol | 6.4.1.3 | - | -
(R)-2-Methyl-3-oxopropanoyl-CoA 2-epimerase | L-methylmalonyl-CoA <=> D-methylmalonyl-CoA | cytosol | 5.1.99.1 | - | -
3-Methylbutanoyl-CoA:(acceptor) 2,3-oxidoreductase | FADH2 + Dimethylacryloyl-CoA => FAD + Isovaleryl-CoA | cytosol | 1.3.99.3, 1.3.99.10 | - | -